Glycine, serine and threonine metabolism in Eikenella glucosivorans
Subsystem of 2766967.3 (emmamglass/ProbioticsAndWomensHealth), a genome-scale metabolic model of Eikenella glucosivorans. It holds 24 reactions and 28 genes.
The model file names no subsystems; reactions are grouped by the subsystem or pathway that their identifiers have in BiGG, VMH, KEGG or MetaCyc, so a group may be only a fragment of its pathway.
Identifiers like daq:DAQ1742_03345 are KEGG genes, often of other species, which seem to stand in for this genome's matching genes.

- 3-Phosphoglycerate + NAD <=> 3-Phosphonooxypyruvate + NADH + H+ in the cytosol. Phosphoglycerate Dehydrogenase (EC 1.1.1.95), encoded by daq:DAQ1742_03345.
- phosphoserine + 2-Oxoglutarate <=> L-Glutamate + 3-Phosphonooxypyruvate in the cytosol. 3Php Transaminase (EC 2.6.1.52), encoded by ecor:SAMEA4412678_1675.
- H2O + phosphoserine => Phosphate + L-Serine in the cytosol. L-O-Phosphoserine phosphohydrolase (EC 3.1.3.3), encoded by fpl:Ferp_0598.
- L-Serine + Indoleglycerol phosphate <=> H2O + L-Tryptophan + Glyceraldehyde3-phosphate in the cytosol. Tryptophan Synthase (EC 4.2.1.20), encoded by nsi:A6J88_13665 or ecor:SAMEA4412678_0097 or ecor:SAMEA4412678_2072.
- L-Serine + Tetrahydrofolate <=> H2O + Glycine + 5-10-Methylenetetrahydrofolate in the cytosol. 5,10-Methylenetetrahydrofolate:glycine hydroxymethyltransferase (EC 2.1.2.1), encoded by ecor:SAMEA4412678_1842.
- L-Allothreonine <=> Glycine + Acetaldehyde in the cytosol. Rxn0-5234.M.Chlamyexp.L-Allo-Threonine (EC 4.1.2.48, 4.1.2.49, 4.1.2.5), encoded by chj:NCTC10426_01296.
- L-Threonine <=> Glycine + Acetaldehyde in the cytosol. Threonine Aldolase (EC 4.1.2.5), encoded by chj:NCTC10426_01296.
- Glycine + H+ + Lipoylprotein <=> CO2 + S-Aminomethyldihydrolipoylprotein in the cytosol. Glycine-Cleavage Complex (Lipoylprotein), Mitochondrial (EC 1.4.4.2), encoded by eex:EZJ17_02645.
- S-Aminomethyldihydrolipoylprotein + Tetrahydrofolate <=> Dihydrolipolprotein + NH3 + 5-10-Methylenetetrahydrofolate in the cytosol. S-Aminomethyldihydrolipoylprotein:(6S)-Tetrahydrofolate Aminomethyltransferase (Ammonia-Forming) (EC 2.1.2.10), encoded by ecor:SAMEA4412678_0695 or nio:NITINOP_1918.
- NAD + Dihydrolipolprotein <=> Lipoylprotein + NADH + H+ in the cytosol. dihydrolipoylprotein:NAD+ oxidoreductase (EC 1.8.1.4), encoded by ecor:SAMEA4412678_0980 or ecor:SAMEA4412678_0913 or ecor:SAMEA4412678_1047.
- L-Serine + CDP-diacylglycerol <=> CMP + H+ + ps_BS in the cytosol. Cdp-Diacylglycerol:L-Serine 3-Phosphatidyltransferase (EC 2.7.8.8), encoded by ecor:SAMEA4412678_0914.
- L-Serine => NH3 + Pyruvate in the cytosol. L-Serine Ammonia-Lyase (EC 4.2.1.13, 4.3.1.17, 4.3.1.19), encoded by ecor:SAMEA4412678_1845 or ecor:SAMEA4412678_0339.
- Ectoine + H2O <=> (2S)-2-acetamido-4-aminobutanoate in the cytosol. R09800 (EC 3.5.4.44), encoded by rei:IE4771_PB00253.
- (2S)-2-acetamido-4-aminobutanoate + H2O <=> L-2,4-Diaminobutyrate + Acetate in the cytosol. N2-acetyl-L-2,4-diaminobutanoate amidohydrolase (EC 3.5.1.-, 3.5.1.125), encoded by daa:AKL17_0185.
- Acetyl-CoA + L-2,4-Diaminobutyrate => N-gamma-Acetyldiaminobutyrate + CoA + H+ in the cytosol. L-2,4-diaminobutyrate acetyltransferase (EC 2.3.1.178), encoded by ag:AAB57633.
- ATP + L-Homoserine => ADP + H+ + O-Phospho-L-homoserine in the cytosol. ATP:L-homoserine O-phosphotransferase (EC 2.7.1.39), encoded by eex:EZJ17_08315.
- O-Phospho-L-homoserine + H2O => L-Threonine + Phosphate in the cytosol. O-Phospho-L-homoserine phospho-lyase (adding water) (EC 4.2.3.1, 4.2.99.2), encoded by ecor:SAMEA4412678_0140.
- L-Threonine => NH3 + 2-Oxobutyrate in the cytosol. L-serine dehydratase (EC 4.3.1.19), encoded by ecor:SAMEA4412678_1845.
- NAD + L-Homoserine <=> NADH + H+ + L-Aspartate4-semialdehyde in the cytosol. Homoserine Dehydrogenase (EC 1.1.1.3), encoded by ecor:SAMEA4412678_0029.
- 4-Phospho-L-aspartate + NADPH + H+ <=> L-Aspartate4-semialdehyde + NADP + Phosphate in the cytosol. Aspartate-Semialdehyde Dehydrogenase (EC 1.2.1.11), encoded by kci:CKCE_0405 or ecor:SAMEA4412678_1895.
- NADP + L-Homoserine <=> NADPH + H+ + L-Aspartate4-semialdehyde in the cytosol. Homoserine Dehydrogenase (EC 1.1.1.3), encoded by ecor:SAMEA4412678_0029.
- NAD + Glycerate <=> Hydroxypyruvate + NADH + H+ in the cytosol. D-Glycerate Dehydrogenase (EC 1.1.1.26, 1.1.1.29, 1.1.1.81), encoded by eex:EZJ17_06690.
- Aminoacetone + H2O + O2 => NH3 + H2O2 + 2-Oxopropanal in the cytosol. Aminoacetone:Oxygen Oxidoreductase(Deaminating) (EC 1.4.3.21, 1.4.3.4), encoded by sulz:C1J03_22220.
- ATP + L-Aspartate <=> ADP + 4-Phospho-L-aspartate in the cytosol. Aspartate Kinase (EC 2.7.2.4), encoded by ecor:SAMEA4412678_0236.